Organism: Salmonella enterica subsp. arizonae. Proteins placed by automatic annotation (unreviewed entries).

Other members. Genes: psd_2 (NCTC7307_05074, A0A2X4TMT9)

Pathway: phosphatidylethanolamine biosynthesis (phospholipid metabolism) in Salmonella enterica subsp. arizonae.
